Organism: Utricularia gibba
Source: MapMan bin assignment (PLAZA 5.0)

Nucleocytoplasmic transport (65):
unitig_0.g1052, unitig_0.g1239, unitig_0.g1240, unitig_0.g1926, unitig_0.g2222, unitig_0.g238, unitig_0.g2557, unitig_21.g20456, unitig_21.g20517, unitig_21.g20525, unitig_21.g20552, unitig_21.g20818, unitig_21.g20881, unitig_22.g5335, unitig_22.g5791, unitig_22.g5792, unitig_26.g8879, unitig_26.g8982, unitig_26.g9084, unitig_26.g9782, unitig_27.g25159, unitig_27.g25160, unitig_37.g12259, unitig_37.g12405, unitig_37.g12776,
unitig_46.g18227, unitig_46.g18343, unitig_46.g18486, unitig_46.g18560, unitig_46.g18649, unitig_52.g16813, unitig_52.g16853, unitig_578.g16338, unitig_578.g16624, unitig_578.g16691, unitig_61.g26230, unitig_62.g23266, unitig_62.g23536, unitig_62.g23840, unitig_62.g23910, unitig_699.g19897, unitig_736.g22522, unitig_736.g22809, unitig_744.g24336, unitig_744.g24392, unitig_746.g26642, unitig_747.g21389, unitig_748.g6983, unitig_748.g6984, unitig_748.g7067,
unitig_748.g7493, unitig_748.g8552, unitig_749.g13563, unitig_749.g13817, unitig_750.g28451, unitig_750.g28452, unitig_8.g3542, unitig_85.g27174, unitig_88.g27675, unitig_88.g27735, unitig_899.g14456, unitig_899.g14764, unitig_899.g14972, unitig_899.g15005, unitig_90.g27434

MapMan bin: Protein translocation > nucleus
Identifier: 23.5
Parent bin: Protein translocation
Child terms with annotated genes: Protein translocation > nucleus > nucleocytoplasmic transport (65)
